Path2Models BMID000000142512: Glycerophospholipid metabolism
Organism: Cucumis sativus
40 reactions and 71 genes.
The model assigns no subsystems; reactions are grouped by the KEGG pathway of their KEGG reaction, so a group may be only a fragment of its pathway. Arrows are two-way because the pipeline did not curate directions.

reaction | equation | compartment | EC | gene rule | PMID
CDP-diacylglycerol:myo-inositol 3-phosphatidyltransferase | H(+) + CMP + a 1-phosphatidyl-1D-myo-inositol <=> myo-inositol + a CDP-diacylglycerol | intracellular | 2.7.8.11 | LOC101219739 | -
CTP:phosphatidate cytidyltransferase | H(+) + diphosphate(3-) + a CDP-diacylglycerol <=> H(+) + a 1,2-diacylglycerol-3-phosphate + CTP(3-) | intracellular | 2.7.7.41 | LOC101205782 or 101230069 | -
1,2-diacyl-sn-glycerol 3-phosphate phosphohydrolase | 1,2-diacyl-sn-glycerol + phosphate <=> a 1,2-diacylglycerol-3-phosphate + H2O | intracellular | 3.1.3.4, 3.1.3.81 | LOC101209025 or LOC101221733 or 101230766 or LOC101221520 or 101230116 | -
acyl-CoA:1-acyl-sn-glycerol-3-phosphate 2-O-acyltransferase | a 1,2-diacylglycerol-3-phosphate + CoA <=> 1-acyl-sn-glycerol 3-phosphate + acyl-CoA | intracellular | 2.3.1.51 | LOC101205213 or LOC101206198 or LOC101209553 or LOC101213581 or LOC101216983 or LOC101220288 or LOC101220795 or 101225925 or 101229024 or 101229079 or 101229483 | -
acyl-CoA:sn-glycerol-3-phosphate 1-O-acyltransferase | CoA + 1-acyl-sn-glycerol 3-phosphate <=> acyl-CoA + sn-glycerol 3-phosphate(2-) | intracellular | 2.3.1.15 | LOC101205124 or LOC101211796 or LOC101213494 or LOC101214551 or LOC101211796 or LOC101218362 or LOC101221758 or 101229151 or 101231879 | -
Acyl-CoA:1-acyl-sn-glycero-3-phosphocholine O-acyltransferase | a 1,2-diacyl-sn-glycero-3-phosphocholine + CoA <=> acyl-CoA + 1-acylglycerophosphocholine | intracellular | 2.3.1.23, 2.3.1.51 | LOC101209255 or LOC101209553 or LOC101218421 or 101223404 or 101229079 | -
Phosphatidylcholine 2-acylhydrolase | H(+) + fatty acid anion + 1-acylglycerophosphocholine <=> H(+) + a 1,2-diacyl-sn-glycero-3-phosphocholine + H2O | intracellular | 3.1.1.4 | LOC101203184 or LOC101220288 or 101229483 | -
Phosphatidylcholine cholinephosphohydrolase | H(+) + choline phosphate + 1,2-diacyl-sn-glycerol <=> a 1,2-diacyl-sn-glycero-3-phosphocholine + H2O | intracellular | 3.1.4.3 | LOC101203226 or LOC101211426 or LOC101212856 or LOC101218054 | -
Phosphatidylcholine 1-acylhydrolase | H(+) + 2-acylglycerophosphocholine + fatty acid anion <=> H(+) + a 1,2-diacyl-sn-glycero-3-phosphocholine + H2O | intracellular | 3.1.1.32 | LOC101220804 | -
Phosphatidylcholine phosphatidohydrolase | H(+) + a 1,2-diacylglycerol-3-phosphate + choline <=> a 1,2-diacyl-sn-glycero-3-phosphocholine + H2O | intracellular | 3.1.4.4 | LOC101218942 or LOC101206113 or LOC101206396 or LOC101207900 or LOC101208016 or LOC101211856 or LOC101213442 or LOC101213538 or LOC101217251 or LOC101218942 or 101225692 or 101226505 | -
1-Acyl-sn-glycero-3-phosphocholine acylhydrolase | H2O + 1-acylglycerophosphocholine <=> L-alpha-glycerophosphocholine + fatty acid anion | intracellular | 3.1.1.4, 3.1.1.5 | LOC101212778 | -
Phosphatidylserine 1-acylhydrolase | H2O + 3-sn-phosphatidyl-L-serine <=> 2-acyl-sn-glycero-3-phosphoserine + fatty acid anion | intracellular | 3.1.1.32 | LOC101220804 | -
Phosphatidylethanolamine 2-acylhydrolase | H2O + sn-glycero-3-phosphoethanolamine zwitterion <=> H(+) + fatty acid anion + 1-acyl-sn-glycero-3-phosphoethanolamine | intracellular | 3.1.1.4 | LOC101203184 or LOC101220288 or 101229483 | -
Phosphatidylethanolamine 1-acylhydrolase | H2O + sn-glycero-3-phosphoethanolamine zwitterion <=> H(+) + fatty acid anion + 2-acyl-sn-glycero-3-phosphoethanolamine | intracellular | 3.1.1.32 | LOC101220804 | -
L-2-Lysophosphatidylethanolamine aldehydohydrolase | H2O + 2-acyl-sn-glycero-3-phosphoethanolamine <=> sn-glycero-3-phosphoethanolamine zwitterion + fatty acid anion | intracellular | 3.1.1.5 | LOC101211291 or 101227764 | -
R02744 | H2O + 2-acylglycerophosphocholine <=> H(+) + L-alpha-glycerophosphocholine + fatty acid anion | intracellular | 3.1.1.5 | LOC101211291 or 101227764 | -
sn-Glycero-3-phosphocholine glycerophosphohydrolase | H2O + L-alpha-glycerophosphocholine <=> H(+) + sn-glycerol 3-phosphate(2-) + choline | intracellular | 3.1.4.2, 3.1.4.46 | LOC101222932 | -
ATP:choline phosphotransferase | H(+) + choline phosphate + ADP <=> ATP + choline | intracellular | 2.7.1.32 | LOC101215524 or LOC101217425 or 101228565 | -
Phosphocholine phosphohydrolase | H2O + choline phosphate <=> phosphate + choline | intracellular | 2.7.7.15, 3.1.3.75 | LOC101215524 or LOC101217425 or 101228565 | -
Phosphatidylglycerol cholinephosphohydrolase | H2O + sn-glycerol 3-phosphate(2-) <=> H(+) + 1,2-diacyl-sn-glycerol + sn-glycerol 3-phosphate(2-) | intracellular | 3.1.4.3 | LOC101203226 or LOC101211426 or LOC101212856 or LOC101218054 | -
ATP:1,2-diacylglycerol 3-phosphotransferase | H(+) + a 1,2-diacylglycerol-3-phosphate + ADP <=> ATP + 1,2-diacyl-sn-glycerol | intracellular | 2.7.1.107 | LOC101221520 or 101230116 or LOC101209025 or LOC101221733 or 101230766 | -
Phosphatidylethanolamine ethanolaminephosphohydrolase | H2O + sn-glycero-3-phosphoethanolamine zwitterion <=> phosphoethanolamine + 1,2-diacyl-sn-glycerol | intracellular | 3.1.4.3 | LOC101203226 or LOC101211426 or LOC101212856 or LOC101218054 | -
CTP:1,2-diacyl-sn-glycerol 3-phosphotransferase | H(+) + a 1,2-diacylglycerol-3-phosphate + CDP <=> 1,2-diacyl-sn-glycerol + CTP(3-) | intracellular | 2.7.1.174 | LOC101209025 or LOC101221520 or LOC101221733 or 101230116 or 101230766 | -
CTP:ethanolamine-phosphate cytidylyltransferase | H(+) + diphosphate(3-) + CDP-ethanolamine(1-) <=> H(+) + phosphoethanolamine + CTP(3-) | intracellular | 2.7.7.14 | LOC101219788 or 101228357 | -
ATP:ethanolamine O-phosphotransferase | H(+) + phosphoethanolamine + ADP <=> ethanolamine + ATP | intracellular | 2.7.1.82 | LOC101209183 or LOC101215524 or LOC101217425 or 101228565 | -
L-1-phosphatidylethanolamine:L-serine phosphatidyltransferase | ethanolamine + 3-sn-phosphatidyl-L-serine <=> sn-glycero-3-phosphoethanolamine zwitterion + L-serine | intracellular | 2.7.8.29 | LOC101205141 or LOC101208533 or 101226522 or LOC101203358 or LOC101221364 or 101227546 | -
Phosphatidylethanolamine phosphatidohydrolase | H2O + sn-glycero-3-phosphoethanolamine zwitterion <=> a 1,2-diacylglycerol-3-phosphate + ethanolamine | intracellular | 3.1.4.4 | LOC101218942 or LOC101206113 or LOC101206396 or LOC101207900 or LOC101208016 or LOC101211856 or LOC101213442 or LOC101213538 or LOC101217251 or LOC101218942 or 101225692 or 101226505 | -
sn-Glycero-3-phosphoethanolamine glycerophosphohydrolase | H2O + sn-glycero-3-phosphoethanolamine zwitterion <=> H(+) + ethanolamine + sn-glycerol 3-phosphate(2-) | intracellular | 3.1.4.2, 3.1.4.46 | LOC101222932 | -
sn-Glycerol-3-phosphate:NAD+ 2-oxidoreductase | H(+) + NADH(2-) + glycerone phosphate <=> sn-glycerol 3-phosphate(2-) + NAD(+) | intracellular | 1.1.1.261, 1.1.1.8, 1.1.1.94 | LOC101218307 | -
sn-Glycerol-3-phosphate:(acceptor) 2-oxidoreductase | H(+) + sn-glycerol 3-phosphate(2-) + FAD <=> H(+) + FADH2 + glycerone phosphate | intracellular | 1.1.5.3, 1.1.99.5 | LOC101210759 | -
CDPglycerol phosphoglycerohydrolase | H2O + CDP-glycerol(2-) <=> 2 H(+) + CMP + sn-glycerol 3-phosphate(2-) | intracellular | 3.6.1.16 | LOC101207870 | -
CDP-diacylglycerol:sn-glycerol-3-phosphate 3-phosphatidyltransferase | H(+) + CMP + 3-(3-sn-phosphatidyl)-sn-glycerol 1-phosphate <=> a CDP-diacylglycerol + sn-glycerol 3-phosphate(2-) | intracellular | 2.7.8.5 | LOC101221229 | -
CDP-diacylglycerol:phosphatidylglycerol 3-phosphatidyltransferase | H(+) + CMP + a cardiolipin <=> a CDP-diacylglycerol + sn-glycerol 3-phosphate(2-) | intracellular | 2.7.8.-, 2.7.8.5 | LOC101217556 | -
R07390 | alditol + a cardiolipin <=> 2 sn-glycerol 3-phosphate(2-) | intracellular | 2.7.8.- | LOC101217556 | -
acyl-CoA:1-acyl-sn-glycero-3-phosphoglycerol O-acyltransferase | CoA + sn-glycerol 3-phosphate(2-) <=> acyl-CoA + 1-acyl-sn-glycero-3-phosphoglycerol | intracellular | 2.3.1.-, 2.3.1.51 | LOC101209255 or LOC101209553 or LOC101216983 or LOC101218421 or LOC101220795 or 101223404 or 101229079 | -
Acyl-CoA:1-acyl-sn-glycero-3-phosphoethanolamine O-acyltransferase | CoA + sn-glycero-3-phosphoethanolamine zwitterion <=> acyl-CoA + 1-acyl-sn-glycero-3-phosphoethanolamine | intracellular | 2.3.1.23, 2.3.1.51 | LOC101209553 or 101229079 | -
acyl-CoA:1-acyl-sn-glycero-3-phosphoinositol O-acyltransferase | CoA + a 1-phosphatidyl-1D-myo-inositol <=> acyl-CoA + 1-acylglycerophosphoinositol | intracellular | 2.3.1.-, 2.3.1.51 | LOC101206198 or LOC101209553 or LOC101213581 or LOC101216983 or LOC101220795 or 101229024 or 101229079 | -
R09037 | CoA + a cardiolipin <=> a monolysocardiolipin + acyl-CoA | intracellular | 2.3.1.- | LOC101206945 or LOC101216983 or LOC101220795 or LOC101222774 or 101224878 | -
acyl-CoA:1-acyl-sn-glycero-3-phosphoserine O-acyltransferase | CoA + 3-sn-phosphatidyl-L-serine <=> 1-acyl-sn-glycero-3-phosphoserine + acyl-CoA | intracellular | 2.3.1.-, 2.3.1.51 | LOC101209553 or 101229079 | -
Phsophatidyl-L-serine carboxy-lyase | H(+) + 3-sn-phosphatidyl-L-serine <=> CO(2) + sn-glycero-3-phosphoethanolamine zwitterion | intracellular | 4.1.1.65 | LOC101203358 or LOC101221364 or 101227546 or LOC101205141 or LOC101208533 or 101226522 | -

Genes: LOC101209025, LOC101221733, 101230766, LOC101221520, 101230116, LOC101205213, LOC101206198, LOC101209553, LOC101213581, LOC101216983, LOC101220288, LOC101220795, 101225925, 101229024, 101229079, 101229483, LOC101205124, LOC101211796, LOC101213494, LOC101214551, LOC101218362, LOC101221758, 101229151, 101231879, LOC101219739, LOC101205141, LOC101208533, 101226522, LOC101203358, LOC101221364, 101227546, LOC101209255, LOC101218421, 101223404, LOC101215524, LOC101217425, 101228565, LOC101219788, 101228357, LOC101209183, LOC101203226, LOC101211426, LOC101212856, LOC101218054, LOC101220804, LOC101203184, LOC101218942, LOC101206113, LOC101206396, LOC101207900, LOC101208016, LOC101211856, LOC101213442, LOC101213538, LOC101217251, 101225692, 101226505, LOC101222932, LOC101218307, LOC101210759, LOC101211291, 101227764, LOC101205782, 101230069, LOC101207870, LOC101212778, LOC101221229, LOC101217556, LOC101206945, LOC101222774, 101224878